A KEGG organism pathway
Organism: Rouxiella chamberiensis (Prokaryotes > Bacteria > Enterobacteria > Rouxiella)
Genes are placed on KEGG's reference pathway by orthology. The organism may not use every step.

## Reactions
  Ascorbate => L-Ascorbate 6-phosphate. Protein N(pi)-phospho-L-histidine + Ascorbate <=> Protein histidine + L-Ascorbate 6-phosphate (R07671, EC 2.7.1.194). Catalysed by ascorbate PTS system EIIA or EIIAB component: O1V66_18355, O1V66_21180; ascorbate PTS system EIIB component: O1V66_18360, O1V66_21185, O1V66_02110; ascorbate PTS system EIIC component: O1V66_21190.
  UDP-glucuronate <=> UDP-D-galacturonate (R01385, EC 5.1.3.6). Catalysed by UDP-glucuronate 4-epimerase: O1V66_09445.
  D-Glucuronolactone <=> D-Glucarate. D-Glucuronolactone + NAD+ + 2 H2O <=> D-Glucarate + NADH + H+ (R02957, EC 1.2.1.3). Catalysed by aldehyde dehydrogenase (NAD+): O1V66_06320.
  2,5-Dioxopentanoate <=> 2-Oxoglutarate. 2,5-Dioxopentanoate + NADP+ + H2O <=> 2-Oxoglutarate + NADPH + H+ (R00264, EC 1.2.1.3). Catalysed by aldehyde dehydrogenase (NAD+): O1V66_06320.
  3-Dehydro-L-gulonate => 3-Dehydro-L-gulonate 6-phosphate. 3-Dehydro-L-gulonate + ATP <=> 3-Dehydro-L-gulonate 6-phosphate + ADP (R07127, EC 2.7.1.53). Catalysed by L-xylulokinase: O1V66_03840.

Name of this pathway: Ascorbate and aldarate metabolism - Rouxiella chamberiensis
KEGG pathway rcb00053
Class: Metabolism > Carbohydrate metabolism
